Path2Models BMID000000140919: Lysine biosynthesis
Organism: Xenopus laevis
7 reactions and 6 genes.
The model assigns no subsystems; reactions are grouped by the KEGG pathway of their KEGG reaction, so a group may be only a fragment of its pathway. Arrows are two-way because the pipeline did not curate directions.

1. L-2-aminoadipate-6-semialdehyde:NAD(P)+ 6-oxidoreductase (MNXR59445_i), EC 1.2.1.31
   H(+) + L-2-aminoadipate + ATP ⇌ diphosphate(3-) + L-Aminoadipate_adenylate  (intracellular)
   Genes: aldh7a1.L
   KEGG R03098

2. L-2-Aminoadipate-6-semialdehyde:NAD(P)+ 6-oxidoreductase (MNXR59725_i), EC 1.2.1.31
   L-Aminoadipate_adenylate + Holo-Lys2 ⇌ H(+) + AMP + alpha-Aminoadipoyl-S-acyl enzyme  (intracellular)
   Genes: aldh7a1.L
   KEGG R04863

3. L-2-Aminoadipate-6-semialdehyde:NAD(P)+ 6-oxidoreductase (MNXR48677_i), EC 1.2.1.31
   H(+) + alpha-Aminoadipoyl-S-acyl enzyme + NADPH ⇌ allysine zwitterion + NADP(+) + Holo-Lys2  (intracellular)
   Genes: aldh7a1.L
   KEGG R04390

4. N6-(L-1,3-Dicarboxypropyl)-L-lysine:NADP+ oxidoreductase (MNXR32358_i), EC 1.5.1.10, 1.5.1.9
   H2O + L-saccharopine + NADP(+) ⇌ H(+) + allysine zwitterion + NADPH + L-glutamate  (intracellular)
   Genes: aass.L
   KEGG R02315

5. L-2-aminoadipate:2-oxoglutarate aminotransferase (MNXR30562_i), EC 2.6.1.39
   2-oxoglutarate + L-2-aminoadipate ⇌ 2-oxoadipate(2-) + L-glutamate  (intracellular)
   Genes: aadat.L
   KEGG R01939

6. 2-Hydroxybutane-1,2,4-tricarboxylate hydro-lyase (MNXR3441_i), EC 4.2.1.114, 4.2.1.36, 4.2.1.79
   H2O + but-1-ene-1,2,4-tricarboxylate ⇌ (2R)-homocitrate  (intracellular)
   Genes: aco1.L or aco2.L or aco2.S
   KEGG R03444

7. N6-(L-1,3-Dicarboxypropyl)-L-lysine:NAD+ oxidoreductase (L-lysine-forming) (MNXR4761_i), EC 1.5.1.7
   H2O + L-saccharopine + NAD(+) ⇌ H(+) + NADH(2-) + 2-oxoglutarate + L-lysinium(1+)  (intracellular)
   Genes: aass.L
   KEGG R00715

Genes: aldh7a1.L, aadat.L, aco1.L, aco2.L, aco2.S, aass.L